Pentose phosphate pathway - Fervidicoccus fontis
KEGG pathway ffo00030
Organism: Fervidicoccus fontis (Prokaryotes > Archaea > Thermoproteota > Fervidicoccus)
Genes are placed on KEGG's reference pathway by orthology. The organism may not use every step.
Class: Metabolism > Carbohydrate metabolism

Pentose phosphate pathway, archaea, fructose-6P => ribose-5P (module M00580, complete in this genome)
1. D-Fructose 6-phosphate <=> D-arabino-Hex-3-ulose 6-phosphate. D-arabino-Hex-3-ulose 6-phosphate <=> D-Fructose 6-phosphate (R05339, EC 5.3.1.27). Catalysed by 6-phospho-3-hexuloisomerase: FFONT_0850.
2. D-arabino-Hex-3-ulose 6-phosphate <=> D-Ribulose 5-phosphate. D-Ribulose 5-phosphate + Formaldehyde <=> D-arabino-Hex-3-ulose 6-phosphate (R05338, EC 4.1.2.43). Catalysed by 3-hexulose-6-phosphate synthase: FFONT_0403.
3. D-Ribulose 5-phosphate <=> D-Ribose 5-phosphate. D-Ribose 5-phosphate <=> D-Ribulose 5-phosphate (R01056, EC 5.3.1.6). Catalysed by ribose 5-phosphate isomerase A: FFONT_0862.

Further reactions
D-Fructose 6-phosphate <=> alpha-D-Glucose 6-phosphate. alpha-D-Glucose 6-phosphate <=> D-Fructose 6-phosphate (R13199, EC 5.3.1.9). Catalysed by glucose/mannose-6-phosphate isomerase: FFONT_0489.
alpha-D-Glucose 6-phosphate <=> beta-D-Glucose 6-phosphate (R02739, EC 5.3.1.9). Catalysed by glucose/mannose-6-phosphate isomerase: FFONT_0489.
D-Fructose 1,6-bisphosphate <=> D-Glyceraldehyde 3-phosphate. D-Fructose 1,6-bisphosphate <=> Glycerone phosphate + D-Glyceraldehyde 3-phosphate (R01068, EC 4.1.2.13). Catalysed by fructose 1,6-bisphosphate aldolase/phosphatase: FFONT_0961.
D-Ribose 5-phosphate <=> 5-Phospho-alpha-D-ribose 1-diphosphate. ATP + D-Ribose 5-phosphate <=> AMP + 5-Phospho-alpha-D-ribose 1-diphosphate (R01049, EC 2.7.6.1). Catalysed by ribose-phosphate pyrophosphokinase: FFONT_0991.
D-Glyceraldehyde => D-Glycerate. D-Glyceraldehyde + H2O + Oxidized ferredoxin <=> D-Glycerate + H+ + Reduced ferredoxin (R08571, EC 1.2.7.5). Catalysed by aldehyde:ferredoxin oxidoreductase: FFONT_0226, FFONT_0604, FFONT_0196, FFONT_0909.
D-Glyceraldehyde 3-phosphate => 3-Phospho-D-glycerate. D-Glyceraldehyde 3-phosphate + NADP+ + H2O <=> 3-Phospho-D-glycerate + NADPH + H+ (R01058, EC 1.2.1.90). Catalysed by glyceraldehyde-3-phosphate dehydrogenase [NAD(P)+]: FFONT_0138.
D-Glyceraldehyde 3-phosphate => 3-Phospho-D-glycerate. D-Glyceraldehyde 3-phosphate + NAD+ + H2O <=> 3-Phospho-D-glycerate + NADH + H+ (R10860, EC 1.2.1.90). Catalysed by glyceraldehyde-3-phosphate dehydrogenase [NAD(P)+]: FFONT_0138.
D-Fructose 1,6-bisphosphate => D-Fructose 6-phosphate. D-Fructose 1,6-bisphosphate + H2O <=> D-Fructose 6-phosphate + Orthophosphate (R00762, EC 3.1.3.11). Catalysed by fructose 1,6-bisphosphate aldolase/phosphatase: FFONT_0961.
alpha-D-Glucose 6-phosphate <=> beta-D-Fructose 6-phosphate (R02740, EC 5.3.1.9). Catalysed by glucose/mannose-6-phosphate isomerase: FFONT_0489.
D-Glycerate => 2-Phospho-D-glycerate. D-Glycerate + ATP <=> 2-Phospho-D-glycerate + ADP (R08572, EC 2.7.1.165). Catalysed by glycerate 2-kinase: FFONT_0974.
D-Ribose <=> D-Ribose 5-phosphate. ATP + D-Ribose <=> ADP + D-Ribose 5-phosphate (R01051, EC 2.7.1.15). Catalysed by ribokinase: FFONT_0116.
alpha-D-Ribose 1-phosphate <=> D-Ribose 5-phosphate (R01057, EC 5.4.2.2, 5.4.2.7). Catalysed by phosphomannomutase / phosphoglucomutase: FFONT_0402; phosphopentomutase: FFONT_0847.
2-Deoxy-D-ribose 1-phosphate <=> 2-Deoxy-D-ribose 5-phosphate (R02749, EC 5.4.2.7). Catalysed by phosphopentomutase: FFONT_0847.
2-Deoxy-D-ribose 5-phosphate <=> D-Glyceraldehyde 3-phosphate. 2-Deoxy-D-ribose 5-phosphate <=> D-Glyceraldehyde 3-phosphate + Acetaldehyde (R01066, EC 4.1.2.4). Catalysed by deoxyribose-phosphate aldolase: FFONT_0768.
Deoxyribose <=> 2-Deoxy-D-ribose 5-phosphate. 2-Deoxy-D-ribose 5-phosphate + ADP <=> Deoxyribose + ATP (R02750, EC 2.7.1.15). Catalysed by ribokinase: FFONT_0116.

Modules complete in this genome
PRPP biosynthesis, ribose-5P => PRPP (M00005)
Pentose phosphate pathway, archaea, fructose-6P => ribose-5P (M00580)
